Peptidoglycan biosynthesis in Agromyces ramosus

Class: Cell wall biogenesis. Proteins placed by automatic annotation (unreviewed entries).

Member: D-alanine--D-alanine ligase (EC 6.3.2.4). Genes: ddl (EV187_3467, A0A4Q7M7N2), ddl (EV187_1705, A0A4Q7MD82)
  2 D-alanine + ATP = D-alanyl-D-alanine + ADP + phosphate + H(+) [RHEA:11224]
Member: UDP-N-acetylmuramate dehydrogenase (EC 1.3.1.98). Genes: murB (EV187_0992, A0A4Q7MJN3)
  UDP-N-acetyl-alpha-D-muramate + NADP(+) = UDP-N-acetyl-3-O-(1-carboxyvinyl)-alpha-D-glucosamine + NADPH + H(+) [RHEA:12248]
Member: glutamate racemase (EC 5.1.1.3). Genes: murI (EV187_1524, A0A4V2EZA6)
  L-glutamate = D-glutamate [RHEA:12813]
Member: UDP-N-acetylmuramoyl-L-alanine--D-glutamate ligase (EC 6.3.2.9). Genes: murD (EV187_2283, A0A4Q7MG34)
  UDP-N-acetyl-alpha-D-muramoyl-L-alanine + D-glutamate + ATP = UDP-N-acetyl-alpha-D-muramoyl-L-alanyl-D-glutamate + ADP + phosphate + H(+) [RHEA:16429]
Member: UDP-N-acetylglucosamine 1-carboxyvinyltransferase (EC 2.5.1.7). Genes: murA (EV187_1702, A0A4Q7MDI3)
  phosphoenolpyruvate + UDP-N-acetyl-alpha-D-glucosamine = UDP-N-acetyl-3-O-(1-carboxyvinyl)-alpha-D-glucosamine + phosphate [RHEA:18681]
Member: UDP-N-acetylmuramate--L-alanine ligase (EC 6.3.2.8). Genes: murC (EV187_2280, A0A4Q7MEN0)
  UDP-N-acetyl-alpha-D-muramate + L-alanine + ATP = UDP-N-acetyl-alpha-D-muramoyl-L-alanine + ADP + phosphate + H(+) [RHEA:23372]
Member: UDP-N-acetylmuramoyl-tripeptide--D-alanyl-D-alanine ligase (EC 6.3.2.10). Genes: murF (EV187_2285, A0A4Q7MJ36)
  D-alanyl-D-alanine + UDP-N-acetyl-alpha-D-muramoyl-L-alanyl-gamma-D-glutamyl-meso-2,6-diaminopimelate + ATP = UDP-N-acetyl-alpha-D-muramoyl-L-alanyl-gamma-D-glutamyl-meso-2,6-diaminopimeloyl-D-alanyl-D-alanine + ADP + phosphate + H(+) [RHEA:28374]
Member: phospho-N-acetylmuramoyl-pentapeptide-transferase (EC 2.7.8.13). Genes: mraY (EV187_2284, A0A4Q7MH71)
  UDP-N-acetyl-alpha-D-muramoyl-L-alanyl-gamma-D-glutamyl-meso-2,6-diaminopimeloyl-D-alanyl-D-alanine + di-trans,octa-cis-undecaprenyl phosphate = di-trans,octa-cis-undecaprenyl diphospho-N-acetyl-alpha-D-muramoyl-L-alanyl-D-glutamyl-meso-2,6-diaminopimeloyl-D-alanyl-D-alanine + UMP [RHEA:28386]
Member: undecaprenyldiphospho-muramoylpentapeptide beta-N-acetylglucosaminyltransferase (EC 2.4.1.227). Genes: murG (EV187_2281, A0A4Q7ME89)
  di-trans,octa-cis-undecaprenyl diphospho-N-acetyl-alpha-D-muramoyl-L-alanyl-D-glutamyl-meso-2,6-diaminopimeloyl-D-alanyl-D-alanine + UDP-N-acetyl-alpha-D-glucosamine = di-trans,octa-cis-undecaprenyl diphospho-[N-acetyl-alpha-D-glucosaminyl-(1->4)]-N-acetyl-alpha-D-muramoyl-L-alanyl-D-glutamyl-meso-2,6-diaminopimeloyl-D-alanyl-D-alanine + UDP + H(+) [RHEA:31227]
Member: lipid II isoglutaminyl synthase (glutamine-hydrolyzing) (EC 6.3.5.13); glutaminase (EC 3.5.1.2). Genes: gatD (EV187_2087, A0A4Q7MDS3)
  beta-D-GlcNAc-(1->4)-Mur2Ac(oyl-L-Ala-gamma-D-Glu-L-Lys-D-Ala-D-Ala)-di-trans,octa-cis-undecaprenyl diphosphate + L-glutamine + ATP + H2O = beta-D-GlcNAc-(1->4)-Mur2Ac(oyl-L-Ala-D-isoglutaminyl-L-Lys-D-Ala-D-Ala)-di-trans,octa-cis-undecaprenyl diphosphate + L-glutamate + ADP + phosphate + H(+) [RHEA:57928]
  L-glutamine + H2O = L-glutamate + NH4(+) [RHEA:15889]
Other members. Genes: murE (EV187_2286, A0A4V2EZH9)
